IMP biosynthesis via salvage pathway in Myroides pelagicus

Class: Purine metabolism. Proteins placed by automatic annotation (unreviewed entries).

Sub-pathway: IMP from hypoxanthine
Step 1 of 1: hypoxanthine phosphoribosyltransferase (EC 2.4.2.8). Genes: hpt (GJV77_02295, A0A7K1GIM5)
  IMP + diphosphate = hypoxanthine + 5-phospho-alpha-D-ribose 1-diphosphate [RHEA:17973]
  GMP + diphosphate = guanine + 5-phospho-alpha-D-ribose 1-diphosphate [RHEA:25424]
